# Redox homeostasis > ascorbate-based redox regulation > ascorbate metabolism > L-galactose biosynthesis pathway > L-galactono-1,4-lactone dehydrogenase (GLDH)

Organism: Calamus simplicifolius
Source: MapMan bin assignment (PLAZA 5.0)

Genes assigned to this bin (1):
- CALSI_Maker00011884

Identifier: 10.5.6.1.8
Parent bin: Redox homeostasis > ascorbate-based redox regulation > ascorbate metabolism > L-galactose biosynthesis pathway
